Pathway: Tyrosine metabolism - Clostridium drakei
KEGG pathway cdrk00350
Organism: Clostridium drakei (Prokaryotes > Bacteria > Clostridia > Clostridium)
Genes are placed on KEGG's reference pathway by orthology. The organism may not use every step.
Class: Metabolism > Amino acid metabolism

Reactions:
* L-Tyrosine <=> 3-(4-Hydroxyphenyl)pyruvate. L-Tyrosine + 2-Oxoglutarate <=> 3-(4-Hydroxyphenyl)pyruvate + L-Glutamate (R00734, EC 2.6.1.1, 2.6.1.9). Catalysed by aspartate aminotransferase: B9W14_09070, B9W14_09350, B9W14_05755; histidinol-phosphate aminotransferase: B9W14_06675, B9W14_05045, B9W14_07725; aspartate aminotransferase: B9W14_19140.
* Tyramine => 4-Hydroxyphenylacetaldehyde. Tyramine + H2O + Oxygen <=> 4-Hydroxyphenylacetaldehyde + Ammonia + Hydrogen peroxide (R02382, EC 1.4.3.4). Catalysed by monoamine oxidase: B9W14_14560.
* 4-Hydroxyphenylacetaldehyde => 4-Hydroxyphenylethanol. 4-Hydroxyphenylethanol + NAD+ <=> 4-Hydroxyphenylacetaldehyde + NADH + H+ (R04304, EC 1.1.1.90). Catalysed by aryl-alcohol dehydrogenase: B9W14_22815.
* Dopamine => 3,4-Dihydroxyphenylacetaldehyde. Dopamine + H2O + Oxygen <=> 3,4-Dihydroxyphenylacetaldehyde + Ammonia + Hydrogen peroxide (R04300, EC 1.4.3.4). Catalysed by monoamine oxidase: B9W14_14560.
* 3-Methoxytyramine => 3-Methoxy-4-hydroxyphenylacetaldehyde. 3-Methoxytyramine + H2O + Oxygen <=> 3-Methoxy-4-hydroxyphenylacetaldehyde + Hydrogen peroxide + Ammonia (R04890, EC 1.4.3.4). Catalysed by monoamine oxidase: B9W14_14560.
* L-Noradrenaline => 3,4-Dihydroxymandelaldehyde. L-Noradrenaline + H2O + Oxygen <=> 3,4-Dihydroxymandelaldehyde + Ammonia + Hydrogen peroxide (R02532, EC 1.4.3.4). Catalysed by monoamine oxidase: B9W14_14560.
* L-Normetanephrine => 3-Methoxy-4-hydroxyphenylglycolaldehyde. L-Normetanephrine + H2O + Oxygen <=> 3-Methoxy-4-hydroxyphenylglycolaldehyde + Ammonia + Hydrogen peroxide (R04893, EC 1.4.3.4). Catalysed by monoamine oxidase: B9W14_14560.
* L-Adrenaline => 3,4-Dihydroxymandelaldehyde. L-Adrenaline + H2O + Oxygen <=> 3,4-Dihydroxymandelaldehyde + Methylamine + Hydrogen peroxide (R02919, EC 1.4.3.4). Catalysed by monoamine oxidase: B9W14_14560.
* L-Metanephrine => 3-Methoxy-4-hydroxyphenylglycolaldehyde. L-Metanephrine + H2O + Oxygen <=> 3-Methoxy-4-hydroxyphenylglycolaldehyde + Hydrogen peroxide + Methylamine (R04894, EC 1.4.3.4). Catalysed by monoamine oxidase: B9W14_14560.
* 3,4-Dihydroxyphenylethyleneglycol <=> 3,4-Dihydroxymandelaldehyde. 3,4-Dihydroxyphenylethyleneglycol + NAD+ <=> 3,4-Dihydroxymandelaldehyde + NADH + H+ (R04880, EC 1.1.1.1). Catalysed by acetaldehyde dehydrogenase / alcohol dehydrogenase: B9W14_18215, B9W14_12495.
